One subsystem of AGORA2 Streptococcus anginosus F0211, a genome-scale metabolic model of Streptococcus anginosus F0211, version 2.01: 12 reactions and 17 genes.

reaction | equation | compartment | EC | gene rule | PMID
3-deoxy-D-arabino-heptulosonate 7-phosphate synthetase | D-Erythrose 4-phosphate + H2O + Phosphoenolpyruvate => 2-Dehydro-3-deoxy-D-arabino-heptonate 7-phosphate + phosphate | cytosol | 4.1.2.15 | unknown genes and (HMPREF0813_RS00035 or HMPREF0813_RS00030) | -
3-dehydroquinate synthase | 2-Dehydro-3-deoxy-D-arabino-heptonate 7-phosphate => 3-Dehydroquinate + phosphate | cytosol | 4.2.3.4 | HMPREF0813_RS05985 or WP_003029026.1 | -
3-dehydroquinate dehydratase, irreversible | 3-Dehydroquinate => 3-Dehydroshikimate + H2O | cytosol | 4.2.1.10 | HMPREF0813_RS05975 or WP_003027989.1 | -
shikimate dehydrogenase | 3-Dehydroshikimate + H+ + NADPH <=> NADP+ + Shikimate | cytosol | 1.1.1.25 | HMPREF0813_RS05980 or WP_003029025.1 | -
shikimate kinase | ATP + Shikimate => ADP + H+ + Shikimate 5-phosphate | cytosol | 2.7.1.71 | 706437.3.1217_1.peg | -
3-phosphoshikimate 1-carboxyvinyltransferase | Phosphoenolpyruvate + Shikimate 5-phosphate <=> 5-O-(1-Carboxyvinyl)-3-phosphoshikimate + phosphate | cytosol | 2.5.1.19 | 706437.3.1216_6.peg | -
chorismate synthase | 5-O-(1-Carboxyvinyl)-3-phosphoshikimate => chorismate + phosphate | cytosol | 4.2.3.5 | 706437.3.1210_9.peg | -
chorismate mutase | chorismate => Prephenate | cytosol | 5.4.99.5 | 706437.3.431_10.peg | -
L-arogenate:2-oxoglutarate aminotransferase | L-Arogenate + Oxaloacetate <=> L-aspartate + Prephenate | cytosol | 2.6.1.57 | 706437.3.1100_18.peg or 706437.3.1553_21.peg | -
prephenate dehydratase | H+ + Prephenate => CO2 + H2O + keto-phenylpyruvate | cytosol | 4.2.1.51 | 706437.3.1218_13.peg | -
Phenylalanine Transaminase | 2-Oxoglutarate + L-phenylalanine <=> L-glutamate + keto-phenylpyruvate | cytosol | 2.6.1.1, 2.6.1.42, 2.6.1.5, 2.6.1.57, 2.6.1.58, 2.6.1.9 | 706437.3.1100_18.peg or 706437.3.1553_21.peg | -
L-Phenylalanine Carboxy-Lyase | H+ + L-phenylalanine => CO2 + 2-phenylethanamine | cytosol | 4.1.1.28, 4.1.1.53 | HMPREF0813_RS05905 or WP_003029009.1 | -

Subsystem: Phenylalanine metabolism